Organism: Acetoanaerobium sticklandii DSM 519. Proteins placed by automatic annotation (unreviewed entries).

Member: phosphate propanoyltransferase (EC 2.3.1.222). Genes: CLOST_1915 (E3PT31), CLOST_0679 (E3PWJ0)
  propanoyl-CoA + phosphate = propanoyl phosphate + CoA [RHEA:28046]

Pathway: 1,2-propanediol degradation (polyol metabolism) in Acetoanaerobium sticklandii DSM 519.
